# RNA processing > mRNA silencing > miRNA/siRNA methyltransferase (HEN1)

Organism: Oryza alta
Source: MapMan bin assignment (PLAZA 5.0)

Genes assigned to this bin (2):
- GWHGAZTO089851
- GWHGAZTO042161

Identifier: 16.9.3
Parent bin: RNA processing > mRNA silencing
